Organism: Thalassobaculum litoreum DSM 18839. Proteins placed by automatic annotation (unreviewed entries).

Member: glucose-1-phosphate adenylyltransferase (EC 2.7.7.27). Genes: glgC (SAMN05660686_00034, A0A8G2EX10)
  alpha-D-glucose 1-phosphate + ATP + H(+) = ADP-alpha-D-glucose + diphosphate [RHEA:12120]
Member: starch synthase (EC 2.4.1.21). Genes: glgA (SAMN05660686_00035, A0A8G2EUW1)
  [(1->4)-alpha-D-glucosyl](n) + ADP-alpha-D-glucose = [(1->4)-alpha-D-glucosyl](n+1) + ADP + H(+) [RHEA:18189]
Other members. Genes: glgB (SAMN05660686_04605, A0A8G2F038)

Pathway: glycogen biosynthesis (glycan biosynthesis) in Thalassobaculum litoreum DSM 18839.
